Pathway: Aminoacyl-tRNA biosynthesis - Chitinophaga pendula
KEGG pathway chf00970
Organism: Chitinophaga pendula (Prokaryotes > Bacteria > Bacteroidota > Chitinophaga)
The steps and any description are KEGG's general ones. This genome's genes are matched to them by orthology.
Only part of this genome's gene assignments is listed here.
Class: Genetic Information Processing > Translation

Reactions:
  L-Tyrosine => L-Tyrosyl-tRNA(Tyr). ATP + L-Tyrosine + tRNA(Tyr) <=> AMP + Diphosphate + L-Tyrosyl-tRNA(Tyr) (R02918, EC 6.1.1.1). Catalysed by tyrosyl-tRNA synthetase: tyrS (KTO58_19510).
  L-Alanine => L-Alanyl-tRNA. ATP + L-Alanine + tRNA(Ala) <=> AMP + Diphosphate + L-Alanyl-tRNA (R03038, EC 6.1.1.7). Catalysed by alanyl-tRNA synthetase: alaS (KTO58_25590).
  L-Arginine => L-Arginyl-tRNA(Arg). ATP + L-Arginine + tRNA(Arg) <=> AMP + Diphosphate + L-Arginyl-tRNA(Arg) (R03646, EC 6.1.1.19). Catalysed by arginyl-tRNA synthetase: argS (KTO58_16100).
  L-Asparagine => L-Asparaginyl-tRNA(Asn). ATP + L-Asparagine + tRNA(Asn) <=> AMP + Diphosphate + L-Asparaginyl-tRNA(Asn) (R03648, EC 6.1.1.22). Catalysed by asparaginyl-tRNA synthetase: asnS (KTO58_22545).
  L-Asparaginyl-tRNA(Asn) => L-Aspartyl-tRNA(Asn). L-Asparaginyl-tRNA(Asn) + L-Glutamate + Orthophosphate + ADP <=> L-Aspartyl-tRNA(Asn) + L-Glutamine + ATP + H2O (R04212, EC 6.3.5.6). Catalysed by aspartyl-tRNA(Asn)/glutamyl-tRNA(Gln) amidotransferase subunit A: gatA (KTO58_20705); aspartyl-tRNA(Asn)/glutamyl-tRNA(Gln) amidotransferase subunit B: gatB (KTO58_25575); aspartyl-tRNA(Asn)/glutamyl-tRNA(Gln) amidotransferase subunit C: gatC (KTO58_00765).
  L-Cysteine => L-Cysteinyl-tRNA(Cys). ATP + L-Cysteine + tRNA(Cys) <=> AMP + Diphosphate + L-Cysteinyl-tRNA(Cys) (R03650, EC 6.1.1.16). Catalysed by cysteinyl-tRNA synthetase: cysS (KTO58_23275).
  L-Glutamine => Glutaminyl-tRNA. ATP + L-Glutamine + tRNA(Gln) <=> AMP + Diphosphate + Glutaminyl-tRNA (R03652, EC 6.1.1.18). Catalysed by glutaminyl-tRNA synthetase: KTO58_26375.
  Glutaminyl-tRNA => L-Glutamyl-tRNA(Gln). Glutaminyl-tRNA + L-Glutamate + Orthophosphate + ADP <=> L-Glutamyl-tRNA(Gln) + L-Glutamine + ATP + H2O (R03905, EC 6.3.5.7). Catalysed by aspartyl-tRNA(Asn)/glutamyl-tRNA(Gln) amidotransferase subunit A: gatA; aspartyl-tRNA(Asn)/glutamyl-tRNA(Gln) amidotransferase subunit B: gatB; aspartyl-tRNA(Asn)/glutamyl-tRNA(Gln) amidotransferase subunit C: gatC.
  Glycine => Glycyl-tRNA(Gly). ATP + Glycine + tRNA(Gly) <=> AMP + Diphosphate + Glycyl-tRNA(Gly) (R03654, EC 6.1.1.14). Catalysed by glycyl-tRNA synthetase: KTO58_25775.
  L-Histidine => L-Histidyl-tRNA(His). ATP + L-Histidine + tRNA(His) <=> AMP + Diphosphate + L-Histidyl-tRNA(His) (R03655, EC 6.1.1.21). Catalysed by histidyl-tRNA synthetase: hisS (KTO58_28535).
  L-Isoleucine => L-Isoleucyl-tRNA(Ile). ATP + L-Isoleucine + tRNA(Ile) <=> AMP + Diphosphate + L-Isoleucyl-tRNA(Ile) (R03656, EC 6.1.1.5). Catalysed by isoleucyl-tRNA synthetase: ileS (KTO58_25825).
  L-Leucine => L-Leucyl-tRNA. ATP + L-Leucine + tRNA(Leu) <=> AMP + Diphosphate + L-Leucyl-tRNA (R03657, EC 6.1.1.4). Catalysed by leucyl-tRNA synthetase: leuS (KTO58_21015).
  L-Lysine => L-Lysyl-tRNA. ATP + L-Lysine + tRNA(Lys) <=> AMP + Diphosphate + L-Lysyl-tRNA (R03658, EC 6.1.1.6). Catalysed by lysyl-tRNA synthetase, class II: lysS (KTO58_25315).
  L-Methionine => L-Methionyl-tRNA. ATP + L-Methionine + tRNA(Met) <=> AMP + Diphosphate + L-Methionyl-tRNA (R03659, EC 6.1.1.10). Catalysed by methionyl-tRNA synthetase: metG (KTO58_28395).
  L-Methionyl-tRNA + 10-Formyltetrahydrofolate <=> Tetrahydrofolate + N-Formylmethionyl-tRNA (R03940, EC 2.1.2.9). Catalysed by methionyl-tRNA formyltransferase: fmt (KTO58_02500).
  L-Phenylalanine => L-Phenylalanyl-tRNA(Phe). ATP + L-Phenylalanine + tRNA(Phe) <=> AMP + Diphosphate + L-Phenylalanyl-tRNA(Phe) (R03660, EC 6.1.1.20). Catalysed by phenylalanyl-tRNA synthetase alpha chain: pheS (KTO58_24200); phenylalanyl-tRNA synthetase beta chain: pheT (KTO58_27255).
  L-Proline => L-Prolyl-tRNA(Pro). ATP + L-Proline + tRNA(Pro) <=> AMP + Diphosphate + L-Prolyl-tRNA(Pro) (R03661, EC 6.1.1.15). Catalysed by prolyl-tRNA synthetase: proS (KTO58_14860).
  L-Serine => L-Seryl-tRNA(Ser). ATP + L-Serine + tRNA(Ser) <=> AMP + Diphosphate + L-Seryl-tRNA(Ser) (R03662, EC 6.1.1.11). Catalysed by seryl-tRNA synthetase: serS (KTO58_26225).
  L-Threonine => L-Threonyl-tRNA(Thr). ATP + L-Threonine + tRNA(Thr) <=> AMP + Diphosphate + L-Threonyl-tRNA(Thr) (R03663, EC 6.1.1.3). Catalysed by threonyl-tRNA synthetase: thrS (KTO58_09020).
  L-Tryptophan => L-Tryptophanyl-tRNA(Trp). ATP + L-Tryptophan + tRNA(Trp) <=> AMP + Diphosphate + L-Tryptophanyl-tRNA(Trp) (R03664, EC 6.1.1.2). Catalysed by tryptophanyl-tRNA synthetase: trpS (KTO58_00770).
  L-Valine => L-Valyl-tRNA(Val). ATP + L-Valine + tRNA(Val) <=> AMP + Diphosphate + L-Valyl-tRNA(Val) (R03665, EC 6.1.1.9). Catalysed by valyl-tRNA synthetase: KTO58_04080.
  L-Aspartate => L-Aspartyl-tRNA(Asp). tRNA(Asp) + L-Aspartate + ATP <=> L-Aspartyl-tRNA(Asp) + Diphosphate + AMP (R05577, EC 6.1.1.12). Catalysed by aspartyl-tRNA synthetase: aspS (KTO58_21315).
  L-Glutamate => L-Glutamyl-tRNA(Glu). tRNA(Glu) + L-Glutamate + ATP <=> L-Glutamyl-tRNA(Glu) + Diphosphate + AMP (R05578, EC 6.1.1.17). Catalysed by glutamyl-tRNA synthetase: gltX (KTO58_26380).
  L-Serine => L-Seryl-tRNA(Sec). ATP + L-Serine + tRNA(Sec) <=> AMP + Diphosphate + L-Seryl-tRNA(Sec) (R08218, EC 6.1.1.11). Catalysed by seryl-tRNA synthetase: serS.

Other genes on the map:
  KTO58_01455: tRNA-Asp [K14221]
  KTO58_14445: tRNA-His [K14226]
